UDP-alpha-D-glucuronate biosynthesis in Microscilla marina ATCC 23134

Class: Nucleotide-sugar biosynthesis. Proteins placed by automatic annotation (unreviewed entries).

Sub-pathway: UDP-alpha-D-glucuronate from UDP-alpha-D-glucose
Step 1 of 1: UDP-glucose 6-dehydrogenase (EC 1.1.1.22). Genes: M23134_07983 (A1ZWK6)
  UDP-alpha-D-glucose + 2 NAD(+) + H2O = UDP-alpha-D-glucuronate + 2 NADH + 3 H(+) [RHEA:23596]
